Pathway: Hepatitis B - Hipposideros armiger (great roundleaf bat)
KEGG pathway hai05161
Organism: Hipposideros armiger (great roundleaf bat) (Eukaryotes > Animals > Mammals > Chiroptera)
Derived from the reference map by orthology, which does not show that the pathway is active here.
Class: Human Diseases > Infectious disease: viral

Hepatitis B virus (HBV) is an enveloped virus and contains a partially double-stranded relaxed circular DNA (RC-DNA) genome. After entry into hepatocytes, HBV RC-DNA is transported to the nucleus and converted into a covalently closed circular molecule cccDNA. The cccDNA is the template for transcription of all viral RNAs including the pregenomic RNA (pgRNA), encoding for 7 viral proteins: large, middle, and small envelope proteins (LHBs, MHBs, and SHBs) that form the surface antigen (HBsAg), the core antigen (HBcAg), the e antigen (HBeAg), the HBV polymerase, and the regulatory protein X (HBx). The pgRNA interacts with the viral polymerase protein to initiate the encapsidation into the core particles. Through endoplasmic reticulum, the core particles finish assembling with the envelope proteins and are released. HBV infection leads to a wide spectrum of liver diseases raging from chronic hepatitis, cirrhosis to hepatocellular carcinoma. The mechanism of liver injury is still not clear. However, HBV proteins target host proteins, involved in a variety of functions, thus regulating transcription, cellular signaling cascades, proliferation, differentiation, and apoptosis.

[Interactions and regulation (reference wiring, genes placed by orthology)]
* TGFB1/TGFB2/TGFB3 activates the complex of TGFBR1 + TGFBR2.
* TGFBR1 activates SMAD3 by phosphorylation.
* SMAD3 changes state to SMAD3.
* SMAD3 induces expression of CDKN1A.
* MAPK8/MAPK9/109377948 [JNK] activates SMAD3 by phosphorylation.
* SMAD3 induces expression of MYC.
* EGR2/EGR3 induces expression of FASLG.
* EGR2/EGR3 binds CREBBP/EP300.
* NFKB1 inhibits NFKB1/RELA.
* NFKB1/RELA induces expression of MMP9 and BCL2.
* NFKB1/RELA dissociates from NFKBIA.
* FASLG activates FAS.
* FAS activates FADD.
* FADD activates the complex of CASP8 + CASP10.
* The complex of CASP8 + CASP10 activates BID and CASP3.
* PIK3CD group (PIK3CD, PIK3CB, PIK3CA, PIK3R2, PIK3R1, PIK3R3) indirectly activates AKT1 group (AKT1, AKT2, AKT3, 109385878 [AKT]) by phosphorylation.
* AKT1 group activates CHUK/IKBKB/IKBKG by phosphorylation.
* AKT1 group inhibits BAD by phosphorylation.
* CHUK/IKBKB/IKBKG activates NFKBIA.
* 109377699 [CASP12] activates CASP3.
* TP53 induces expression of BAX, FAS and CDKN1A.
* CDKN1A inhibits the complex of CCNE1/CCNE2 + CDK2 and the complex of CDK2 + CCNA2/CCNA1.
* The complex of CCNE1/CCNE2 + CDK2 activates RB1.
* RB1 dissociates from E2F1/E2F2/E2F3.
* BCL2 inhibits BAX.
* APAF1 activates CASP9.
* APAF1 binds CYCS/109393551 [CYC].
* CASP9 activates CASP3.
* BIRC5 inhibits CASP9 and CASP3.
* ATP6AP1 binds PRKCA/PRKCB/PRKCG.
* CCNE1/CCNE2 dissociates from RB1.
* JAK1 group (JAK1, JAK2, JAK3, TYK2) activates STAT1 group (STAT1, STAT2, STAT5A, STAT6) and STAT3 by phosphorylation.
* MAPK8/MAPK9/109377948 [JNK] activates JUN/109371257 [JUN] and SMAD4.
* NFATC1 group (NFATC1, NFATC2, NFATC3, NFATC4) induces expression of TNF.
* Calcium cation activates PTK2B.
* PTK2B activates SRC.
* SRC activates GRB2.
* GRB2 activates SOS1/SOS2.
* SOS1/SOS2 activates HRAS group (HRAS, KRAS, NRAS, 109385150 [HRAS]).
* HRAS group activates ARAF/BRAF/RAF1 and MAP3K1.
* ARAF/BRAF/RAF1 activates MAP2K1/MAP2K2 by phosphorylation.
* MAP2K1/MAP2K2 activates MAPK3/MAPK1 by phosphorylation.
* MAPK3/MAPK1 indirectly activates CREB1 group (CREB1, CREB3L4, CREB3, CREB3L2, CREB3L1, CREB3L3, ATF2, ATF4, CREB5, ATF6B) by phosphorylation.
* PRKCA/PRKCB/PRKCG activates ARAF/BRAF/RAF1.
* NFKBIA dissociates from NFKB1/RELA.
* The complex of CREB1 group + ATF2 induces expression of CXCL8 and PCNA.
* JUN/FOS/109371257 [JUN] induces expression of MMP9.
* TLR2 activates the complex of MYD88 + TIRAP.
* The complex of MYD88 + TIRAP activates the complex of IRAK1 + IRAK4.
* The complex of IRAK1 + IRAK4 activates TIRAP.
* NFKB1/RELA induces expression of TNF and IL6.
* IRAK4 activates TLR4 and TRAF6.
* TLR4 activates TICAM2.
* TICAM2 activates TICAM1.
* TICAM1 activates TRAF3.
* TRAF3 activates TBK1.
* TRAF6 activates TAB1.
* TLR3 activates TICAM1.
* MAP3K7 activates CHUK/IKBKB/IKBKG, MAP2K1/MAP2K2, MAP2K3/MAP2K6 and MAP2K4/MAP2K7 by phosphorylation.
* CHUK/IKBKB/IKBKG phosphorylates NFKBIA.
* MAP2K3/MAP2K6 activates MAPK14 group (MAPK14, MAPK13, MAPK12, MAPK11) by phosphorylation.
* MAPK14 group activates MAPK8 group (MAPK8, MAPK9, JUN, 109377948 [JNK], 109371257 [JUN]).
* MAP2K1/MAP2K2 activates MAPK14 group and MAPK8/MAPK9/109377948 [JNK] by phosphorylation.
* MAPK8/MAPK9/109377948 [JNK] activates SRC.
* MAPK8/MAPK9/109377948 [JNK] activates MAPK8 group by phosphorylation.
* 109374670 [IFNA] activates IFNAR1.
* IFNAR1 indirectly activates the complex of STAT1 + STAT2 by phosphorylation.
* The complex of STAT1 + STAT2 induces expression of MYD88.
* RIGI activates MAVS.
* MAVS activates TRAF3.
* IFIH1 activates MAVS.
* The complex of TBK1 + IKBKE activates IRF3/IRF7 by phosphorylation.
* IRF3/IRF7 induces expression of 109374670 [IFNA] and IFNB1.

[Genes]
* HSPG2 (109396746): basement membrane-specific heparan sulfate proteoglycan core protein isoform X1 [K06255]
* 109382028: solute carrier family 10 (sodium/bile acid cotransporter), member 1 [K14341]
* TGFB1 (109376590): transforming growth factor beta-1 [K13375]
* TGFB2 (109381205): transforming growth factor beta-2 isoform X1 [K13376]
* TGFB3 (109381619): transforming growth factor beta-3 isoform X1 [K13377]
* TGFBR1 (109386421): TGF-beta receptor type-1 [K04674; EC 2.7.11.30]
* TGFBR2 (109394441): TGF-beta receptor type-2 [K04388; EC 2.7.11.30]
* SMAD3 (109385242): mothers against decapentaplegic homolog 3 [K23605]
* CDKN1A (109395991): cyclin-dependent kinase inhibitor 1 [K06625]
* MAPK8 (109392215): mitogen-activated protein kinase 8 isoform X1 [K04440; EC 2.7.11.24]
* 109377948: mitogen-activated protein kinase 10 [K04440; EC 2.7.11.24]
* MAPK9 (109392748): mitogen-activated protein kinase 9 [K04440; EC 2.7.11.24]
* MYC (109383211): myc proto-oncogene protein [K04377]
* EGR2 (109380608): E3 SUMO-protein ligase EGR2 [K12496]
* EGR3 (109375954): early growth response protein 3 isoform X1 [K12497]
* CREBBP (109392135): CREB-binding protein isoform X1 [K04498; EC 2.3.1.48]
* EP300 (109392262): histone acetyltransferase p300 isoform X1 [K04498; EC 2.3.1.48]
* FASLG (109385146): tumor necrosis factor ligand superfamily member 6 [K04389]
* DDB1 (109390039): DNA damage-binding protein 1 [K10610]
* DDB2 (109390202): DNA damage-binding protein 2 [K10140]
* MAP3K1 (109385705): mitogen-activated protein kinase kinase kinase 1 isoform X1 [K04416; EC 2.7.11.25]
* YWHAZ (109382800): 14-3-3 protein zeta/delta [K16197]
* YWHAB (109379983): 14-3-3 protein beta/alpha [K16197]
* YWHAQ (109386669): 14-3-3 protein theta [K16197]
* MAP2K4 (109389137): dual specificity mitogen-activated protein kinase kinase 4 isoform X1 [K04430; EC 2.7.12.2]
* PIK3CD (109381238): phosphatidylinositol 4,5-bisphosphate 3-kinase catalytic subunit delta isoform [K00922; EC 2.7.1.153]
* PIK3CB (109394108): phosphatidylinositol 4,5-bisphosphate 3-kinase catalytic subunit beta isoform [K00922; EC 2.7.1.153]
* PIK3CA (109372681): phosphatidylinositol 4,5-bisphosphate 3-kinase catalytic subunit alpha isoform isoform X1 [K00922; EC 2.7.1.153]
* PIK3R2 (109382484): phosphatidylinositol 3-kinase regulatory subunit beta [K02649]
* PIK3R1 (109395865): phosphatidylinositol 3-kinase regulatory subunit alpha isoform X1 [K02649]
* PIK3R3 (109373811): phosphatidylinositol 3-kinase regulatory subunit gamma isoform X1 [K02649]
* AKT1 (109381083): RAC-alpha serine/threonine-protein kinase [K04456; EC 2.7.11.1]
* 109385878: RAC-beta serine/threonine-protein kinase-like isoform X1 [K04456; EC 2.7.11.1]
* AKT2 (109374859): RAC-beta serine/threonine-protein kinase [K04456; EC 2.7.11.1]
* AKT3 (109385353): RAC-gamma serine/threonine-protein kinase isoform X1 [K04456; EC 2.7.11.1]
* CHUK (109379632): inhibitor of nuclear factor kappa-B kinase subunit alpha isoform X1 [K04467; EC 2.7.11.10]
* IKBKB (109386279): inhibitor of nuclear factor kappa-B kinase subunit beta isoform X1 [K07209; EC 2.7.11.10]
* IKBKG (109377344): NF-kappa-B essential modulator isoform X1 [K07210]
* NFKBIA (109383860): NF-kappa-B inhibitor alpha [K04734]
* NFKB1 (109372541): nuclear factor NF-kappa-B p105 subunit isoform X1 [K02580]
* RELA (109384322): transcription factor p65 isoform X1 [K04735]
* MMP9 (109379910): matrix metalloproteinase-9 [K01403; EC 3.4.24.35]
* BCL2 (109390784): apoptosis regulator Bcl-2 isoform X1 [K02161]
* BAD (109384256): bcl2-associated agonist of cell death [K02158]
* FAS (109377126): tumor necrosis factor receptor superfamily member 6 [K04390]
* FADD (109389315): FAS-associated death domain protein [K02373]
* CASP8 (109379228): caspase-8 [K04398; EC 3.4.22.61]
* CASP10 (109379185): caspase-10 [K04400; EC 3.4.22.63]
* BID (109373303): BH3-interacting domain death agonist [K04726]
* BAX (109391068): apoptosis regulator BAX [K02159]
* APAF1 (109382336): apoptotic protease-activating factor 1 isoform X1 [K02084]
* 109393551: cytochrome c [K08738]
* CYCS (109381354): cytochrome c [K08738]
* CASP9 (109381302): caspase-9 isoform X1 [K04399; EC 3.4.22.62]
* CASP3 (109395706): caspase-3 isoform X1 [K02187; EC 3.4.22.56]
* 109377699: caspase-12-like isoform X1 [K04741; EC 3.4.22.-]
* BIRC5 (109383622): baculoviral IAP repeat-containing protein 5 [K08731]
* TP53 (109394672): cellular tumor antigen p53 isoform X1 [K04451]
* CCNA2 (109396675): cyclin-A2 [K06627]
* CCNA1 (109388453): cyclin-A1 [K06627]
* CDK2 (109396882): cyclin-dependent kinase 2 isoform X1 [K02206; EC 2.7.11.22]
* CCNE1 (109383495): G1/S-specific cyclin-E1 isoform X1 [K06626]
* CCNE2 (109376215): G1/S-specific cyclin-E2 [K06626]
* RB1 (109387138): retinoblastoma-associated protein [K06618]
* E2F1 (109377242): transcription factor E2F1 [K17454]
* E2F2 (109386699): transcription factor E2F2 isoform X1 [K09389]
* E2F3 (109381623): transcription factor E2F3 isoform X1 [K06620]
* ATP6AP1 (109377345): V-type proton ATPase subunit S1 [K03662]
* PRKCA (109380289): protein kinase C alpha type isoform X1 [K02677; EC 2.7.11.13]
* PRKCB (109386578): protein kinase C beta type isoform X1 [K19662; EC 2.7.11.13]
* PRKCG (109372505): protein kinase C gamma type [K19663; EC 2.7.11.13]
* NFATC1 (109383198): nuclear factor of activated T-cells, cytoplasmic 1 isoform X1 [K04446]
* NFATC2 (109381836): nuclear factor of activated T-cells, cytoplasmic 2 [K17332]
* NFATC3 (109389408): nuclear factor of activated T-cells, cytoplasmic 3 isoform X1 [K17333]
* NFATC4 (109393596): nuclear factor of activated T-cells, cytoplasmic 4 isoform X1 [K17334]
* TNF (109373073): tumor necrosis factor isoform X1 [K03156]
* JAK1 (109384938): tyrosine-protein kinase JAK1 [K11217; EC 2.7.10.2]
* JAK2 (109384506): tyrosine-protein kinase JAK2 isoform X1 [K04447; EC 2.7.10.2]
* JAK3 (109382346): tyrosine-protein kinase JAK3 [K11218; EC 2.7.10.2]
* TYK2 (109391605): non-receptor tyrosine-protein kinase TYK2 isoform X1 [K11219; EC 2.7.10.2]
* STAT3 (109395763): signal transducer and activator of transcription 3 isoform X1 [K04692]
* STAT1 (109393276): signal transducer and activator of transcription 1-alpha/beta [K11220]
* STAT2 (109396910): signal transducer and activator of transcription 2 isoform X1 [K11221]
* STAT5A (109395760): signal transducer and activator of transcription 5A [K11223]
* STAT6 (109390726): signal transducer and activator of transcription 6 isoform X1 [K11225]
* VDAC3 (109386288): voltage-dependent anion-selective channel protein 3 isoform X1 [K15041]
* PTK2B (109379535): protein-tyrosine kinase 2-beta isoform X1 [K05871; EC 2.7.10.2]
* SRC (109377191): proto-oncogene tyrosine-protein kinase Src isoform X1 [K05704; EC 2.7.10.2]
* GRB2 (109383688): growth factor receptor-bound protein 2 isoform X1 [K04364]
* SOS1 (109385471): son of sevenless homolog 1 isoform X1 [K03099]
* SOS2 (109375221): son of sevenless homolog 2 [K03099]
* HRAS (109375639): GTPase HRas isoform X1 [K02833]
* 109385150: GTPase HRas-like [K02833]
* KRAS (109389264): GTPase KRas isoform X1 [K07827]
* NRAS (109377015): GTPase NRas [K07828]
* JUN (109371251): transcription factor AP-1 [K04448]
* 109371257: transcription factor AP-1 [K04448]
* SMAD4 (109373579): mothers against decapentaplegic homolog 4 [K04501]
* ATF2 (109388738): cyclic AMP-dependent transcription factor ATF-2 isoform X1 [K04450]
* CREB1 (109388316): cyclic AMP-responsive element-binding protein 1 isoform X1 [K05870]
* CREB3L4 (109373471): cyclic AMP-responsive element-binding protein 3-like protein 4 isoform X1 [K09048]
* CREB3 (109393756): cyclic AMP-responsive element-binding protein 3 [K09048]
* CREB3L2 (109388532): cyclic AMP-responsive element-binding protein 3-like protein 2 isoform X1 [K09048]
* CREB3L1 (109390233): cyclic AMP-responsive element-binding protein 3-like protein 1 isoform X1 [K09048]
* CREB3L3 (109388636): cyclic AMP-responsive element-binding protein 3-like protein 3 isoform X1 [K09048]
* ATF4 (109392248): cyclic AMP-dependent transcription factor ATF-4 [K04374]
* CREB5 (109381368): cyclic AMP-responsive element-binding protein 5 isoform X1 [K09047]
* ATF6B (109373089): cyclic AMP-dependent transcription factor ATF-6 beta isoform X1 [K09049]
* CXCL8 (109394819): interleukin-8 [K10030]
* PCNA (109383846): proliferating cell nuclear antigen [K04802]
* ARAF (109376563): serine/threonine-protein kinase A-Raf [K08845; EC 2.7.11.1]
* BRAF (109395605): serine/threonine-protein kinase B-raf isoform X1 [K04365; EC 2.7.11.1]
* RAF1 (109384548): RAF proto-oncogene serine/threonine-protein kinase isoform X1 [K04366; EC 2.7.11.1]
* MAP2K1 (109385252): dual specificity mitogen-activated protein kinase kinase 1 isoform X1 [K04368; EC 2.7.12.2]
* MAP2K2 (109388626): dual specificity mitogen-activated protein kinase kinase 2 [K04369; EC 2.7.12.2]
* MAPK3 (109385803): mitogen-activated protein kinase 3 isoform X1 [K04371; EC 2.7.11.24]
* MAPK1 (109394900): mitogen-activated protein kinase 1 [K04371; EC 2.7.11.24]
* FOS (109381526): proto-oncogene c-Fos [K04379]
* ELK1 (109376565): ETS domain-containing protein Elk-1 [K04375]
* TLR2 (109382017): toll-like receptor 2 [K10159]
* MYD88 (109393491): myeloid differentiation primary response protein MyD88 [K04729]
* TIRAP (109391405): toll/interleukin-1 receptor domain-containing adapter protein isoform X1 [K05403]
* TLR4 (109385740): toll-like receptor 4 [K10160]
* IRAK4 (109388403): interleukin-1 receptor-associated kinase 4 isoform X1 [K04733; EC 2.7.11.1]
* IRAK1 (109394352): interleukin-1 receptor-associated kinase 1 [K04730; EC 2.7.11.1]
* TRAF6 (109381153): TNF receptor-associated factor 6 isoform X1 [K03175; EC 2.3.2.27]
* TAB1 (109392251): TGF-beta-activated kinase 1 and MAP3K7-binding protein 1 isoform X1 [K04403]
* TAB2 (109380888): TGF-beta-activated kinase 1 and MAP3K7-binding protein 2 [K04404]
* MAP3K7 (109389465): mitogen-activated protein kinase kinase kinase 7 isoform X1 [K04427; EC 2.7.11.25]
* IL6 (109387871): interleukin-6 [K05405]
* MAP2K3 (109390353): dual specificity mitogen-activated protein kinase kinase 3 isoform X1 [K04432; EC 2.7.12.2]
* MAP2K6 (109371344): dual specificity mitogen-activated protein kinase kinase 6 isoform X1 [K04433; EC 2.7.12.2]
* MAPK14 (109395979): mitogen-activated protein kinase 14 isoform X1 [K04441; EC 2.7.11.24]
* MAPK13 (109395980): mitogen-activated protein kinase 13 isoform X1 [K04441; EC 2.7.11.24]
* MAPK12 (109396629): mitogen-activated protein kinase 12 isoform X1 [K04441; EC 2.7.11.24]
* MAPK11 (109396630): mitogen-activated protein kinase 11 isoform X1 [K04441; EC 2.7.11.24]
* MAP2K7 (109396087): dual specificity mitogen-activated protein kinase kinase 7 isoform X1 [K04431; EC 2.7.12.2]
* TICAM2 (109387401): TIR domain-containing adapter molecule 2-like [K05409]
* TLR3 (109395856): toll-like receptor 3 [K05401]
* TICAM1 (109388568): TIR domain-containing adapter molecule 1 [K05842]
* RIGI (109371521): probable ATP-dependent RNA helicase DDX58 [K12646; EC 5.6.2.6]
* IFIH1 (109379834): interferon-induced helicase C domain-containing protein 1 [K12647; EC 5.6.2.6]
* MAVS (109383826): mitochondrial antiviral-signaling protein [K12648]
* TRAF3 (109381072): TNF receptor-associated factor 3 isoform X1 [K03174]
* IKBKE (109386512): inhibitor of nuclear factor kappa-B kinase subunit epsilon isoform X1 [K07211; EC 2.7.11.10]
* TBK1 (109381695): LOW QUALITY PROTEIN: serine/threonine-protein kinase TBK1 [K05410; EC 2.7.11.10]
* DDX3X (109386623): ATP-dependent RNA helicase DDX3X isoform X1 [K11594; EC 5.6.2.7]
* IRF3 (109391076): interferon regulatory factor 3 [K05411]
* IRF7 (109375630): interferon regulatory factor 7 isoform X1 [K09447]
* 109374670: interferon alpha [K05414]
* IFNB1 (109396418): interferon beta [K05415]
* IFNAR1 (109373231): interferon alpha/beta receptor 1 [K05130]

[Compounds on the reference map, across all species]
Calcium cation

[Related pathways]
* MAPK signaling pathway; NF-kappa B signaling pathway; Cell cycle; p53 signaling pathway; PI3K-Akt signaling pathway; Apoptosis; Toll-like receptor signaling pathway; RIG-I-like receptor signaling pathway; JAK-STAT signaling pathway
